L-threonine biosynthesis in Eubacterium oxidoreducens

Class: Amino-acid biosynthesis. Proteins placed by automatic annotation (unreviewed entries).

Sub-pathway: L-threonine from L-aspartate
Step 1 of 5: aspartate kinase (EC 2.7.2.4). Genes: SAMN02910417_02478 (A0A1G6CKI1)
  L-aspartate + ATP = 4-phospho-L-aspartate + ADP [RHEA:23776]
Step 3 of 5: homoserine dehydrogenase (EC 1.1.1.3). Genes: SAMN02910417_02479 (A0A1G6CKI5)
  L-homoserine + NADP(+) = L-aspartate 4-semialdehyde + NADPH + H(+) [RHEA:15761]
